Gluconeogenesis in Mahella australiensis 50-1 BON

Class: Carbohydrate biosynthesis. Proteins placed by automatic annotation (unreviewed entries).

Member: phosphoenolpyruvate carboxykinase (GTP) (EC 4.1.1.32). Genes: pckG (Mahau_2356, F3ZWB3)
  oxaloacetate + GTP = phosphoenolpyruvate + GDP + CO2 [RHEA:10388]
Member: triose-phosphate isomerase (EC 5.3.1.1). Genes: tpiA (Mahau_1479, F3ZYC8)
  D-glyceraldehyde 3-phosphate = dihydroxyacetone phosphate [RHEA:18585]
